# Ribosome - Sulfurospirillum diekertiae SL2-1
KEGG pathway suls03010
Organism: Sulfurospirillum diekertiae SL2-1 (Prokaryotes > Bacteria > Campylobacterota > Sulfurospirillum)
The steps and any description are KEGG's general ones. This genome's genes are matched to them by orthology.
Class: Genetic Information Processing > Translation

Genes:
- Sdiek1_2157: 16S ribosomal RNA [K01977]
- Sdiek1_2963: 16S ribosomal RNA [K01977]
- Sdiek1_2968: 16S ribosomal RNA [K01977]
- Sdiek1_2154: 23S ribosomal RNA [K01980]
- Sdiek1_2960: 23S ribosomal RNA [K01980]
- Sdiek1_2965: 23S ribosomal RNA [K01980]
- Sdiek1_2153: 5S ribosomal RNA [K01985]
- Sdiek1_2959: 5S ribosomal RNA [K01985]
- Sdiek1_2964: 5S ribosomal RNA [K01985]
- Sdiek1_0734: 30S ribosomal protein S1 [K02945]
- Sdiek1_0518: 30S ribosomal protein S2 [K02967]
- Sdiek1_2522: 30S ribosomal protein S3 [K02982]
- Sdiek1_2505: 30S ribosomal protein S4 [K02986]
- Sdiek1_2512: 30S ribosomal protein S5 [K02988]
- Sdiek1_1200: 30S ribosomal protein S6 [K02990]
- Sdiek1_0445: 30S ribosomal protein S7 [K02992]
- Sdiek1_2515: 30S ribosomal protein S8 [K02994]
- Sdiek1_2469: 30S ribosomal protein S9 [K02996]
- Sdiek1_2529: 30S ribosomal protein S10 [K02946]
- Sdiek1_2506: 30S ribosomal protein S11 [K02948]
- Sdiek1_0444: 30S ribosomal protein S12 [K02950]
- Sdiek1_2507: 30S ribosomal protein S13 [K02952]
- Sdiek1_1807: 30S ribosomal protein S15 [K02956]
- Sdiek1_2519: 30S ribosomal protein S17 [K02961]
- Sdiek1_1198: 30S ribosomal protein S18 [K02963]
- Sdiek1_2524: 30S ribosomal protein S19 [K02965]
- Sdiek1_0108: 30S ribosomal protein S20 [K02968]
- Sdiek1_0118: 30S ribosomal protein S21 [K02970]
- Sdiek1_0439: 50S ribosomal protein L1 [K02863]
- Sdiek1_2525: 50S ribosomal protein L2 [K02886]
- Sdiek1_2528: 50S ribosomal protein L3 [K02906]
- Sdiek1_2527: 50S ribosomal protein L4 [K02926]
- Sdiek1_2516: 50S ribosomal protein L5 [K02931]
- Sdiek1_2514: 50S ribosomal protein L6 [K02933]
- Sdiek1_1549: 50S ribosomal protein L9 [K02939]
- Sdiek1_0440: 50S ribosomal protein L10 [K02864]
- Sdiek1_0438: 50S ribosomal protein L11 [K02867]
- Sdiek1_0441: 50S ribosomal protein L7/L12 [K02935]
- Sdiek1_2470: 50S ribosomal protein L13 [K02871]
- Sdiek1_2518: 50S ribosomal protein L14 [K02874]
- Sdiek1_2511: 50S ribosomal protein L15 [K02876]
- Sdiek1_2521: 50S ribosomal protein L16 [K02878]
- Sdiek1_2503: 50S ribosomal protein L17 [K02879]
- Sdiek1_2513: 50S ribosomal protein L18 [K02881]
- Sdiek1_2112: 50S ribosomal protein L19 [K02884]
- Sdiek1_0115: 50S ribosomal protein L20 [K02887]
- Sdiek1_0616: 50S ribosomal protein L21 [K02888]
- Sdiek1_2523: 50S ribosomal protein L22 [K02890]
- Sdiek1_2526: 50S ribosomal protein L23 [K02892]
- Sdiek1_2517: 50S ribosomal protein L24 [K02895]
- Sdiek1_0242: General stress protein CTC [K02897]
- Sdiek1_0617: 50S ribosomal protein L27 [K02899]
- Sdiek1_2073: 50S ribosomal protein L28 [K02902]
- Sdiek1_2520: 50S ribosomal protein L29 [K02904]
- Sdiek1_0197: 50S ribosomal protein L31 [K02909]
- Sdiek1_0259: 50S ribosomal protein L32 [K02911]
- Sdiek1_0434: 50S ribosomal protein L33 2 [K02913]
- Sdiek1_1842: 50S ribosomal protein L34 [K02914]
- Sdiek1_0114: 50S ribosomal protein L35 [K02916]
